Organism: Mus musculus (translated from human by orthology)

Regulation collected from pathway and interaction resources:
1. Ar (Androgen receptor) regulates transcription of [this gene product] [HTRIdb; PMID 20610535]
2. Binding partners, no direction known: Bbs7 [HINT, IntAct; PMID 20080638, 33961781]

Target: Bbs10
Identifier: Q9DBI2
Protein name: BBSome complex assembly protein BBS10